Organism: Nyctereutes procyonoides. Proteins placed by automatic annotation (unreviewed entries).

Member: diphthine--ammonia ligase (EC 6.3.1.14). Genes: NYPRO_LOCUS3755 (A0A811XZS2)
  diphthine-[translation elongation factor 2] + NH4(+) + ATP = diphthamide-[translation elongation factor 2] + AMP + diphosphate + H(+) [RHEA:19753]
Member: 2-(3-amino-3-carboxypropyl)histidine synthase (EC 2.5.1.108). Genes: NYPRO_LOCUS968 (A0A811XSX5)
  L-histidyl-[translation elongation factor 2] + S-adenosyl-L-methionine = 2-[(3S)-amino-3-carboxypropyl]-L-histidyl-[translation elongation factor 2] + S-methyl-5'-thioadenosine + H(+) [RHEA:36783]
Member: diphthine methyl ester synthase (EC 2.1.1.314). Genes: NYPRO_LOCUS15999 (A0A811Z0E3)
  2-[(3S)-amino-3-carboxypropyl]-L-histidyl-[translation elongation factor 2] + 4 S-adenosyl-L-methionine = diphthine methyl ester-[translation elongation factor 2] + 4 S-adenosyl-L-homocysteine + 3 H(+) [RHEA:42652]
Other members. Genes: NYPRO_LOCUS10498 (A0A811YJI2), NYPRO_LOCUS17203 (A0A811Z6P5)

Pathway: peptidyl-diphthamide biosynthesis (protein modification) in Nyctereutes procyonoides.
